# RNA processing > RNA surveillance > mRNA deadenylation-dependent decay > mRNA decapping complex > hydrolase component DCP2

Organism: Carica papaya
Source: MapMan bin assignment (PLAZA 5.0)

Genes assigned to this bin (1):
- Cpa.g.sc53.83

Identifier: 16.4.2.2.2
Parent bin: RNA processing > RNA surveillance > mRNA deadenylation-dependent decay > mRNA decapping complex
